A KEGG organism pathway
Organism: Candida tropicalis (Eukaryotes > Fungi > Ascomycetes > Pichiomycetes)
The steps and any description are KEGG's general ones. This genome's genes are matched to them by orthology.

[Reaction sequence 1]
(1) L-Glutamate => N-Acetyl-L-glutamate. Acetyl-CoA + L-Glutamate <=> CoA + N-Acetyl-L-glutamate (R00259, EC 2.3.1.1). Catalysed by amino-acid N-acetyltransferase: CTRG_04530; glutamate N-acetyltransferase / amino-acid N-acetyltransferase: CTRG_05048.
(2) N-Acetyl-L-glutamate => N-Acetyl-L-glutamate 5-phosphate. ATP + N-Acetyl-L-glutamate <=> ADP + N-Acetyl-L-glutamate 5-phosphate (R02649, EC 2.7.2.8). Catalysed by N-acetyl-gamma-glutamyl-phosphate reductase / acetylglutamate kinase: CTRG_03432.
(3) N-Acetyl-L-glutamate 5-phosphate => N-Acetyl-L-glutamate 5-semialdehyde. N-Acetyl-L-glutamate 5-semialdehyde + Orthophosphate + NADP+ <=> N-Acetyl-L-glutamate 5-phosphate + NADPH + H+ (R03443, EC 1.2.1.38). Catalysed by N-acetyl-gamma-glutamyl-phosphate reductase / acetylglutamate kinase: CTRG_03432.
(4) N-Acetyl-L-glutamate 5-semialdehyde => N-Acetylornithine. N-Acetylornithine + 2-Oxoglutarate <=> N-Acetyl-L-glutamate 5-semialdehyde + L-Glutamate (R02283, EC 2.6.1.11). Catalysed by acetylornithine aminotransferase: CTRG_02210.
(5) N-Acetylornithine <=> L-Ornithine. N-Acetylornithine + L-Glutamate <=> L-Ornithine + N-Acetyl-L-glutamate (R02282, EC 2.3.1.35). Catalysed by glutamate N-acetyltransferase / amino-acid N-acetyltransferase: CTRG_05048.

[Reaction sequence 2]
(1) Carbamoyl phosphate + L-Ornithine => L-Citrulline. Carbamoyl phosphate + L-Ornithine <=> Orthophosphate + L-Citrulline (R01398, EC 2.1.3.3). Catalysed by ornithine carbamoyltransferase: CTRG_05401.
(2) L-Citrulline + L-Aspartate => N-(L-Arginino)succinate. ATP + L-Citrulline + L-Aspartate <=> AMP + Diphosphate + N-(L-Arginino)succinate (R01954, EC 6.3.4.5). Catalysed by argininosuccinate synthase: CTRG_01005.
(3) N-(L-Arginino)succinate => L-Arginine + Fumarate. N-(L-Arginino)succinate <=> Fumarate + L-Arginine (R01086, EC 4.3.2.1). Catalysed by argininosuccinate lyase: CTRG_05176.

[Reaction sequence 3 (genes listed for only part of it)]
(1) Ammonia => L-Glutamine. ATP + L-Glutamate + Ammonia <=> ADP + Orthophosphate + L-Glutamine (R00253, EC 6.3.1.2). Catalysed by glutamine synthetase: CTRG_00556.
(2) L-Glutamine => Carbamoyl phosphate. 2 ATP + L-Glutamine + HCO3- + H2O <=> 2 ADP + Orthophosphate + L-Glutamate + Carbamoyl phosphate (R00575, EC 6.3.5.5). Catalysed by carbamoyl-phosphate synthase large subunit: CTRG_00953; carbamoyl-phosphate synthase small subunit: CTRG_00199; carbamoyl-phosphate synthase / aspartate carbamoyltransferase: CTRG_03135.
(3) Carbamoyl phosphate => L-Citrulline. Reaction R01398 (CTRG_05401), as in step 1 of reaction sequence 2.
(4) L-Citrulline => N-(L-Arginino)succinate. Reaction R01954 (CTRG_01005), as in step 2 of reaction sequence 2.
(5) N-(L-Arginino)succinate => L-Arginine. Reaction R01086 (CTRG_05176), as in step 3 of reaction sequence 2.
(6) L-Arginine => CO2 + Ammonia. Reaction R13308. No gene is listed for this step.

[Further reactions]
- L-Arginine => L-Ornithine + Urea. L-Arginine + H2O <=> L-Ornithine + Urea (R00551, EC 3.5.3.1). Catalysed by arginase: CTRG_06030.
- L-Glutamate <=> Ammonia. L-Glutamate + NAD+ + H2O <=> 2-Oxoglutarate + Ammonia + NADH + H+ (R00243, EC 1.4.1.2). Catalysed by glutamate dehydrogenase: CTRG_01673.
- L-Glutamate <=> Ammonia. L-Glutamate + NADP+ + H2O <=> 2-Oxoglutarate + Ammonia + NADPH + H+ (R00248, EC 1.4.1.4). Catalysed by glutamate dehydrogenase (NADP+): CTRG_04035.
- L-Glutamine => Ammonia. L-Glutamine + H2O <=> L-Glutamate + Ammonia (R00256, EC 6.3.5.5). Catalysed by carbamoyl-phosphate synthase large subunit: CTRG_00953; carbamoyl-phosphate synthase small subunit: CTRG_00199; carbamoyl-phosphate synthase / aspartate carbamoyltransferase: CTRG_03135.
- Urea <=> Urea-1-carboxylate. ATP + Urea + HCO3- <=> ADP + Orthophosphate + Urea-1-carboxylate (R00774, EC 6.3.4.6). Catalysed by urea carboxylase / allophanate hydrolase: CTRG_04692.
- Urea-1-carboxylate => CO2. Urea-1-carboxylate + H2O <=> 2 CO2 + 2 Ammonia (R00005, EC 3.5.1.54). Catalysed by urea carboxylase / allophanate hydrolase: CTRG_04692.
- 2-Oxoglutarate => L-Glutamate. L-Alanine + 2-Oxoglutarate <=> Pyruvate + L-Glutamate (R00258, EC 2.6.1.2). Catalysed by alanine transaminase: CTRG_02333.
- 2-Oxoglutarate => L-Glutamate. L-Aspartate + 2-Oxoglutarate <=> Oxaloacetate + L-Glutamate (R00355, EC 2.6.1.1). Catalysed by aspartate aminotransferase, cytoplasmic: CTRG_02668, CTRG_00179; aspartate aminotransferase, mitochondrial: CTRG_01484.

This pathway is Arginine biosynthesis - Candida tropicalis.
KEGG pathway ctp00220
Class: Metabolism > Amino acid metabolism

[Modules complete in this genome]
- Ornithine biosynthesis, glutamate => ornithine (M00028)
- Arginine biosynthesis, ornithine => arginine (M00844)
